RNA processing > mRNA silencing > transacting siRNA pathway > regulatory protein (CLSY3/4)
Vanilla planifolia, MapMan bin assignment (PLAZA 5.0)

Identifier: 16.9.1.2
Parent bin: RNA processing > mRNA silencing > transacting siRNA pathway

Genes assigned to this bin (1):
- HPP92_003690
